Entner-Doudoroff pathway in Thermomonospora curvata DSM 43183

Class: Carbohydrate metabolism. Proteins placed by automatic annotation (unreviewed entries).

Member: phosphogluconate dehydratase (EC 4.2.1.12). Genes: edd (Tcur_1742, D1AC50)
  6-phospho-D-gluconate = 2-dehydro-3-deoxy-6-phospho-D-gluconate + H2O [RHEA:17277]
